One subsystem of KBase model GCF_000013165.1, a genome-scale metabolic model of Ehrlichia sennetsu str. Miyayama: 5 reactions.
The model file names no subsystems; reactions are grouped by the subsystem or pathway that their identifiers have in BiGG, VMH, KEGG or MetaCyc, so a group may be only a fragment of its pathway.

reaction | equation | compartment | EC | gene rule | PMID
L-tryptophan indole-lyase (deaminating; pyruvate-forming) | NH3 + Pyruvate + indol => H2O + L-Tryptophan | cytosol | 4.1.99.1 | - | -
rxn02989 | H2O + Quinolinate => 2-Amino-3-carboxymuconate semialdehyde | cytosol | - | - | -
3-Hydroxyanthranilate:oxygen 3,4-oxidoreductase (decyclizing) | H+ + 2-Amino-3-carboxymuconate semialdehyde => O2 + 3-Hydroxyanthranilate | cytosol | 1.13.11.6 | - | -
N-Formyl-L-kynurenine amidohydrolase | Formate + H+ + L-Kynurenine => H2O + N-Formylkynurenine | cytosol | 3.5.1.9 | - | -
L-tryptophan:oxygen 2,3-oxidoreductase (decyclizing) | N-Formylkynurenine => O2 + L-Tryptophan | cytosol | 1.13.11.11, 1.13.11.52 | - | -

Subsystem: Tryptophan metabolism